# Valine, leucine and isoleucine degradation - Panthera uncia (snow leopard)
KEGG pathway puc00280
Organism: Panthera uncia (snow leopard) (Eukaryotes > Animals > Mammals > Carnivora)
Projected from a reference pathway through KEGG orthologs, so not all of it need apply to this organism.
Class: Metabolism > Amino acid metabolism

## Leucine degradation, leucine => acetoacetate + acetyl-CoA (module M00036, complete in this genome)
1. L-Leucine <=> 4-Methyl-2-oxopentanoate. L-Leucine + 2-Oxoglutarate <=> 4-Methyl-2-oxopentanoate + L-Glutamate (R01090, EC 2.6.1.42). Catalysed by branched-chain amino acid aminotransferase: BCAT2 (125915209), BCAT1 (125918901).
2. 4-Methyl-2-oxopentanoate + Enzyme N6-(lipoyl)lysine => [Dihydrolipoyllysine-residue (2-methylpropanoyl)transferase] S-(3-methylbutanoyl)dihydrolipoyllysine. 4-Methyl-2-oxopentanoate + Thiamin diphosphate <=> 3-Methyl-1-hydroxybutyl-ThPP + CO2 (R07601, EC 1.2.4.4). Catalysed by 2-oxoisovalerate dehydrogenase E1 component subunit alpha: BCKDHA (125915428); 2-oxoisovalerate dehydrogenase E1 component subunit beta: BCKDHB (125938656). Then: 3-Methyl-1-hydroxybutyl-ThPP + Enzyme N6-(lipoyl)lysine <=> [Dihydrolipoyllysine-residue (2-methylpropanoyl)transferase] S-(3-methylbutanoyl)dihydrolipoyllysine + Thiamin diphosphate (R07602, EC 1.2.4.4). Catalysed by 2-oxoisovalerate dehydrogenase E1 component subunit alpha: BCKDHA; 2-oxoisovalerate dehydrogenase E1 component subunit beta: BCKDHB.
3. [Dihydrolipoyllysine-residue (2-methylpropanoyl)transferase] S-(3-methylbutanoyl)dihydrolipoyllysine => 3-Methylbutanoyl-CoA + Enzyme N6-(dihydrolipoyl)lysine. 3-Methylbutanoyl-CoA + Enzyme N6-(dihydrolipoyl)lysine <=> CoA + [Dihydrolipoyllysine-residue (2-methylpropanoyl)transferase] S-(3-methylbutanoyl)dihydrolipoyllysine (R04097, EC 2.3.1.168). Catalysed by 2-oxoisovalerate dehydrogenase E2 component (dihydrolipoyl transacylase): DBT (125912349).
4. Enzyme N6-(dihydrolipoyl)lysine => Enzyme N6-(lipoyl)lysine. Enzyme N6-(dihydrolipoyl)lysine + NAD+ <=> Enzyme N6-(lipoyl)lysine + NADH + H+ (R07618, EC 1.8.1.4). Catalysed by dihydrolipoyl dehydrogenase: DLD (125929829).
5. From the product of step 3: 3-Methylbutanoyl-CoA => 3-Methylcrotonyl-CoA. 3-Methylbutanoyl-CoA + FAD <=> 3-Methylcrotonyl-CoA + FADH2 (R04095, EC 1.3.8.4, 1.3.8.7). Catalysed by acyl-CoA dehydrogenase: ACADM (125912494); isovaleryl-CoA dehydrogenase: IVD (125909858).
6. 3-Methylcrotonyl-CoA => 3-Methylglutaconyl-CoA. ATP + 3-Methylcrotonyl-CoA + HCO3- <=> ADP + Orthophosphate + 3-Methylglutaconyl-CoA (R04138, EC 6.4.1.4). Catalysed by 3-methylcrotonyl-CoA carboxylase alpha subunit: MCCC1 (125921146); 3-methylcrotonyl-CoA carboxylase beta subunit: MCCC2 (125935712).
7. 3-Methylglutaconyl-CoA <=> (S)-3-Hydroxy-3-methylglutaryl-CoA. (S)-3-Hydroxy-3-methylglutaryl-CoA <=> 3-Methylglutaconyl-CoA + H2O (R02085, EC 4.2.1.18). Catalysed by methylglutaconyl-CoA hydratase: AUH (125924310).
8. (S)-3-Hydroxy-3-methylglutaryl-CoA => Acetoacetate. (S)-3-Hydroxy-3-methylglutaryl-CoA <=> Acetyl-CoA + Acetoacetate (R01360, EC 4.1.3.4). Catalysed by hydroxymethylglutaryl-CoA lyase: HMGCL (125912961), HMGCLL1 (125938594).

## Propanoyl-CoA metabolism, propanoyl-CoA => succinyl-CoA (module M00741, complete in this genome)
1. Propanoyl-CoA => (S)-Methylmalonyl-CoA. ATP + Propanoyl-CoA + HCO3- <=> ADP + Orthophosphate + (S)-Methylmalonyl-CoA (R01859, EC 6.4.1.3). Catalysed by propionyl-CoA carboxylase alpha subunit: PCCA (125933921); propionyl-CoA carboxylase beta subunit: PCCB (125921312).
2. (S)-Methylmalonyl-CoA <=> (R)-Methylmalonyl-CoA. (R)-Methylmalonyl-CoA <=> (S)-Methylmalonyl-CoA (R02765, EC 5.1.99.1). Catalysed by methylmalonyl-CoA/ethylmalonyl-CoA epimerase: MCEE (125910223).
3. (R)-Methylmalonyl-CoA <=> Succinyl-CoA (R00833, EC 5.4.99.2). Catalysed by methylmalonyl-CoA mutase: MMUT (125938544).

## Further reactions
3-Methyl-2-oxobutanoic acid + Thiamin diphosphate => 2-Methyl-1-hydroxypropyl-ThPP. 3-Methyl-2-oxobutanoic acid + Thiamin diphosphate <=> 2-Methyl-1-hydroxypropyl-ThPP + CO2 (R07599, EC 1.2.4.4). Catalysed by 2-oxoisovalerate dehydrogenase E1 component subunit alpha: BCKDHA; 2-oxoisovalerate dehydrogenase E1 component subunit beta: BCKDHB.
2-Methyl-1-hydroxypropyl-ThPP + Enzyme N6-(lipoyl)lysine <=> [Dihydrolipoyllysine-residue (2-methylpropanoyl)transferase] S-(2-methylpropanoyl)dihydrolipoyllysine + Thiamin diphosphate (R07600, EC 1.2.4.4). Catalysed by 2-oxoisovalerate dehydrogenase E1 component subunit alpha: BCKDHA; 2-oxoisovalerate dehydrogenase E1 component subunit beta: BCKDHB.
(S)-3-Methyl-2-oxopentanoic acid + Thiamin diphosphate => 2-Methyl-1-hydroxybutyl-ThPP. (S)-3-Methyl-2-oxopentanoic acid + Thiamin diphosphate <=> 2-Methyl-1-hydroxybutyl-ThPP + CO2 (R07603, EC 1.2.4.4). Catalysed by 2-oxoisovalerate dehydrogenase E1 component subunit alpha: BCKDHA; 2-oxoisovalerate dehydrogenase E1 component subunit beta: BCKDHB.
Enzyme N6-(lipoyl)lysine + 2-Methyl-1-hydroxybutyl-ThPP => [Dihydrolipoyllysine-residue (2-methylpropanoyl)transferase] S-(2-methylbutanoyl)dihydrolipoyllysine + Thiamin diphosphate. 2-Methyl-1-hydroxybutyl-ThPP + Enzyme N6-(lipoyl)lysine <=> [Dihydrolipoyllysine-residue (2-methylpropanoyl)transferase] S-(2-methylbutanoyl)dihydrolipoyllysine + Thiamin diphosphate (R07604, EC 1.2.4.4). Catalysed by 2-oxoisovalerate dehydrogenase E1 component subunit alpha: BCKDHA; 2-oxoisovalerate dehydrogenase E1 component subunit beta: BCKDHB.
[Dihydrolipoyllysine-residue (2-methylpropanoyl)transferase] S-(2-methylbutanoyl)dihydrolipoyllysine => (S)-2-Methylbutanoyl-CoA + Enzyme N6-(dihydrolipoyl)lysine. (S)-2-Methylbutanoyl-CoA + Enzyme N6-(dihydrolipoyl)lysine <=> CoA + [Dihydrolipoyllysine-residue (2-methylpropanoyl)transferase] S-(2-methylbutanoyl)dihydrolipoyllysine (R03174, EC 2.3.1.168). Catalysed by 2-oxoisovalerate dehydrogenase E2 component (dihydrolipoyl transacylase): DBT.
(S)-2-Methylbutanoyl-CoA => 2-Methylbut-2-enoyl-CoA. (S)-2-Methylbutanoyl-CoA + Acceptor <=> 2-Methylbut-2-enoyl-CoA + Reduced acceptor (R03172, EC 1.3.8.1, 1.3.8.5, 1.3.8.7). Catalysed by butyryl-CoA dehydrogenase: ACADS (125914079); acyl-CoA dehydrogenase: ACADM; short-chain 2-methylacyl-CoA dehydrogenase: ACADSB (125933474).
2-Methylbut-2-enoyl-CoA => (2S,3S)-3-Hydroxy-2-methylbutanoyl-CoA. (2S,3S)-3-Hydroxy-2-methylbutanoyl-CoA <=> 2-Methylbut-2-enoyl-CoA + H2O (R04204, EC 4.2.1.17). Catalysed by enoyl-CoA hydratase: ECHS1 (125933076); enoyl-CoA hydratase / 3-hydroxyacyl-CoA dehydrogenase / 3,2-trans-enoyl-CoA isomerase: EHHADH (125921106); enoyl-CoA hydratase / long-chain 3-hydroxyacyl-CoA dehydrogenase: HADHA (125937320).
(2S,3S)-3-Hydroxy-2-methylbutanoyl-CoA <=> 2-Methylacetoacetyl-CoA. (2S,3S)-3-Hydroxy-2-methylbutanoyl-CoA + NAD+ <=> 2-Methylacetoacetyl-CoA + NADH + H+ (R04203, EC 1.1.1.178, 1.1.1.35). Catalysed by 3-hydroxyacyl-CoA dehydrogenase: HADH (125923003); enoyl-CoA hydratase / 3-hydroxyacyl-CoA dehydrogenase / 3,2-trans-enoyl-CoA isomerase: EHHADH; 3-hydroxyacyl-CoA dehydrogenase / 3-hydroxy-2-methylbutyryl-CoA dehydrogenase: HSD17B10 (125931707).
2-Methylacetoacetyl-CoA => Propanoyl-CoA + Acetyl-CoA. Propanoyl-CoA + Acetyl-CoA <=> CoA + 2-Methylacetoacetyl-CoA (R00927, EC 2.3.1.16). Catalysed by acetyl-CoA acyltransferase 2: ACAA2 (125914608); acetyl-CoA acyltransferase: 125937109, HADHB (125937323); acetyl-CoA acyltransferase 1: ACAA1 (125921432).
Acetyl-CoA <=> Acetoacetyl-CoA. 2 Acetyl-CoA <=> CoA + Acetoacetyl-CoA (R00238, EC 2.3.1.16, 2.3.1.9). Catalysed by acetyl-CoA C-acetyltransferase: ACAT1 (125910288), ACAT2 (125939023); acetyl-CoA acyltransferase 2: ACAA2; acetyl-CoA acyltransferase: 125937109, HADHB; acetyl-CoA acyltransferase 1: ACAA1.
Acetyl-CoA + Acetoacetyl-CoA => (S)-3-Hydroxy-3-methylglutaryl-CoA. (S)-3-Hydroxy-3-methylglutaryl-CoA + CoA <=> Acetyl-CoA + H2O + Acetoacetyl-CoA (R01978, EC 2.3.3.10). Catalysed by hydroxymethylglutaryl-CoA synthase: HMGCS2 (125912194), HMGCS1 (125934614).
[Dihydrolipoyllysine-residue (2-methylpropanoyl)transferase] S-(2-methylpropanoyl)dihydrolipoyllysine => 2-Methylpropanoyl-CoA + Enzyme N6-(dihydrolipoyl)lysine. 2-Methylpropanoyl-CoA + Enzyme N6-(dihydrolipoyl)lysine <=> CoA + [Dihydrolipoyllysine-residue (2-methylpropanoyl)transferase] S-(2-methylpropanoyl)dihydrolipoyllysine (R02662, EC 2.3.1.168). Catalysed by 2-oxoisovalerate dehydrogenase E2 component (dihydrolipoyl transacylase): DBT.
2-Methylpropanoyl-CoA => 2-Methylprop-2-enoyl-CoA. 2-Methylpropanoyl-CoA + Acceptor <=> 2-Methylprop-2-enoyl-CoA + Reduced acceptor (R02661, EC 1.3.8.1, 1.3.8.5, 1.3.8.7, 1.3.99.-). Catalysed by butyryl-CoA dehydrogenase: ACADS; acyl-CoA dehydrogenase: ACADM; short-chain 2-methylacyl-CoA dehydrogenase: ACADSB; isobutyryl-CoA dehydrogenase: ACAD8 (125914934).
2-Methylprop-2-enoyl-CoA => (S)-3-Hydroxyisobutyryl-CoA. 2-Methylprop-2-enoyl-CoA + H2O <=> (S)-3-Hydroxyisobutyryl-CoA (R04224, EC 4.2.1.17). Catalysed by enoyl-CoA hydratase: ECHS1; enoyl-CoA hydratase / 3-hydroxyacyl-CoA dehydrogenase / 3,2-trans-enoyl-CoA isomerase: EHHADH; enoyl-CoA hydratase / long-chain 3-hydroxyacyl-CoA dehydrogenase: HADHA.
(S)-3-Hydroxyisobutyryl-CoA => (S)-3-Hydroxyisobutyrate. (S)-3-Hydroxyisobutyryl-CoA + H2O <=> CoA + (S)-3-Hydroxyisobutyrate (R05064, EC 3.1.2.4). Catalysed by 3-hydroxyisobutyryl-CoA hydrolase: HIBCH (125911464).
(S)-3-Hydroxyisobutyrate <=> (S)-Methylmalonate semialdehyde. (S)-3-Hydroxyisobutyrate + NAD+ <=> (S)-Methylmalonate semialdehyde + NADH + H+ (R05066, EC 1.1.1.31). Catalysed by 3-hydroxyisobutyrate dehydrogenase: HIBADH (125930859).
(S)-Methylmalonate semialdehyde => Methylmalonate. (S)-Methylmalonate semialdehyde + NAD+ + H2O <=> Methylmalonate + NADH + H+ (R03869, EC 1.2.1.3). Catalysed by aldehyde dehydrogenase (NAD+): ALDH2 (125914560), ALDH16A1 (125915188), ALDH1B1 (125919973), ALDH3A2 (125927567); aldehyde dehydrogenase family 9 member A1: ALDH9A1 (125925933); aldehyde dehydrogenase family 7 member A1: ALDH7A1 (125934846).
Methylmalonate => (R)-Methylmalonyl-CoA. Methylmalonate + CoA + ATP <=> (R)-Methylmalonyl-CoA + AMP + Diphosphate (R03383, EC 6.2.1.-). Catalysed by malonyl-CoA/methylmalonyl-CoA synthetase: ACSF3 (125916544).
(S)-Methylmalonate semialdehyde => Methylmalonate. Methylmalonate + Hydrogen peroxide <=> (S)-Methylmalonate semialdehyde + Oxygen + H2O (R03871, EC 1.2.3.1). Catalysed by aldehyde oxidase: 125911786.
3-Methylcrotonyl-CoA <=> 3-Hydroxyisovaleryl-CoA. 3-Hydroxyisovaleryl-CoA <=> 3-Methylcrotonyl-CoA + H2O (R04137, EC 4.2.1.17). Catalysed by enoyl-CoA hydratase: ECHS1; enoyl-CoA hydratase / 3-hydroxyacyl-CoA dehydrogenase / 3,2-trans-enoyl-CoA isomerase: EHHADH; enoyl-CoA hydratase / long-chain 3-hydroxyacyl-CoA dehydrogenase: HADHA.
Acetoacetate <=> Acetoacetyl-CoA. Succinyl-CoA + Acetoacetate <=> Succinate + Acetoacetyl-CoA (R00410, EC 2.8.3.5). Catalysed by 3-oxoacid CoA-transferase: 125913700, OXCT1 (125935007).
Acetoacetate => Acetoacetyl-CoA. ATP + Acetoacetate + CoA <=> AMP + Diphosphate + Acetoacetyl-CoA (R01357, EC 6.2.1.16). Catalysed by acetoacetyl-CoA synthetase: AACS (125915028).
L-Valine <=> 3-Methyl-2-oxobutanoic acid. L-Valine + 2-Oxoglutarate <=> 3-Methyl-2-oxobutanoic acid + L-Glutamate (R01214, EC 2.6.1.42). Catalysed by branched-chain amino acid aminotransferase: BCAT2, BCAT1.
(R)-3-Amino-2-methylpropanoate <=> 2-Methyl-3-oxopropanoate. (R)-3-Amino-2-methylpropanoate + Pyruvate <=> 2-Methyl-3-oxopropanoate + L-Alanine (R02050, EC 2.6.1.40). Catalysed by alanine-glyoxylate transaminase / (R)-3-amino-2-methylpropionate-pyruvate transaminase: AGXT2 (125935292).
2-Methyl-3-oxopropanoate => Propanoyl-CoA. 2-Methyl-3-oxopropanoate + CoA + NAD+ <=> Propanoyl-CoA + CO2 + NADH + H+ (R00922, EC 1.2.1.27). Catalysed by malonate-semialdehyde dehydrogenase (acetylating) / methylmalonate-semialdehyde dehydrogenase: ALDH6A1 (125908688).
L-Isoleucine => (S)-3-Methyl-2-oxopentanoic acid. L-Isoleucine + H2O + Oxygen <=> (S)-3-Methyl-2-oxopentanoic acid + Ammonia + Hydrogen peroxide (R02197, EC 1.4.3.2). Catalysed by L-amino-acid oxidase: 125913687, IL4I1 (125915931).
L-Isoleucine <=> (S)-3-Methyl-2-oxopentanoic acid. L-Isoleucine + 2-Oxoglutarate <=> (S)-3-Methyl-2-oxopentanoic acid + L-Glutamate (R02199, EC 2.6.1.42). Catalysed by branched-chain amino acid aminotransferase: BCAT2, BCAT1.
L-3-Aminoisobutanoate <=> (S)-Methylmalonate semialdehyde. L-3-Aminoisobutanoate + 2-Oxoglutarate <=> (S)-Methylmalonate semialdehyde + L-Glutamate (R04188, EC 2.6.1.22). Catalysed by 4-aminobutyrate aminotransferase / (S)-3-amino-2-methylpropionate transaminase: ABAT (125927859).

## Compounds on the reference map, across all species
Acetyl-CoA; Thiamin diphosphate; Succinyl-CoA; Propanoyl-CoA; L-Leucine; 3-Methyl-2-oxobutanoic acid; Acetoacetate; L-Valine; 4-Methyl-2-oxopentanoate; Acetoacetyl-CoA; 2-Methyl-3-oxopropanoate; (S)-3-Hydroxy-3-methylglutaryl-CoA; L-Isoleucine; 2-Methylpropanoyl-CoA; (S)-3-Methyl-2-oxopentanoic acid; (S)-Methylmalonyl-CoA; (R)-3-Amino-2-methylpropanoate; (R)-Methylmalonyl-CoA; Methylmalonate; 3-Methylbutanoyl-CoA; 3-Methylcrotonyl-CoA; 3-Methylglutaconyl-CoA; L-3-Aminoisobutanoate; 2-Methylacetoacetyl-CoA; 2-Methylbut-2-enoyl-CoA; 2-Methylprop-2-enoyl-CoA; (2S,3S)-3-Hydroxy-2-methylbutanoyl-CoA; Branched chain fatty acid; 3-Hydroxyisovaleryl-CoA; (S)-3-Hydroxyisobutyryl-CoA; (S)-3-Hydroxyisobutyrate; (S)-Methylmalonate semialdehyde; Enzyme N6-(lipoyl)lysine; Enzyme N6-(dihydrolipoyl)lysine; 3-Methyl-1-hydroxybutyl-ThPP; [Dihydrolipoyllysine-residue (2-methylpropanoyl)transferase] S-(3-methylbutanoyl)dihydrolipoyllysine; 2-Methyl-1-hydroxypropyl-ThPP; [Dihydrolipoyllysine-residue (2-methylpropanoyl)transferase] S-(2-methylpropanoyl)dihydrolipoyllysine; 2-Methyl-1-hydroxybutyl-ThPP; [Dihydrolipoyllysine-residue (2-methylpropanoyl)transferase] S-(2-methylbutanoyl)dihydrolipoyllysine; (S)-2-Methylbutanoyl-CoA; 3-Hydroxyisovalerate

## Modules complete in this genome
Leucine degradation, leucine => acetoacetate + acetyl-CoA (M00036)
Propanoyl-CoA metabolism, propanoyl-CoA => succinyl-CoA (M00741)

## Related pathways
Citrate cycle (TCA cycle); Pyrimidine metabolism; Valine, leucine and isoleucine biosynthesis; Propanoate metabolism; Terpenoid backbone biosynthesis
